Teichoic acid biosynthesis in Anoxybacillus kestanbolensis

Class: Cell wall biogenesis. Proteins placed by automatic annotation (unreviewed entries).

Member: N-acetylglucosaminyldiphosphoundecaprenol N-acetyl-beta-D-mannosaminyltransferase (EC 2.4.1.187). Genes: BO219_13390 (A0A1V3FEX3)
  UDP-N-acetyl-alpha-D-mannosamine + N-acetyl-alpha-D-glucosaminyl-di-trans,octa-cis-undecaprenyl diphosphate = N-acetyl-beta-D-mannosaminyl-(1->4)-N-acetyl-alpha-D-glucosaminyl di-trans,octa-cis-undecaprenyl diphosphate + UDP + H(+) [RHEA:16053]
